Lipoprotein biosynthesis (N-acyl transfer) in Arcanobacterium buesumense

Class: Protein modification. Proteins placed by automatic annotation (unreviewed entries).

Member: apolipoprotein N-acyltransferase (EC 2.3.1.269). Genes: lnt (HC352_04125, A0A6H2ELE9)
  N-terminal S-1,2-diacyl-sn-glyceryl-L-cysteinyl-[lipoprotein] + a glycerophospholipid = N-acyl-S-1,2-diacyl-sn-glyceryl-L-cysteinyl-[lipoprotein] + a 2-acyl-sn-glycero-3-phospholipid + H(+) [RHEA:48228]
